2792979.8 (emmamglass/bacterialvaginosis_interactions): Fructose and mannose metabolism
Organism: Gardnerella swidsinskii
4 reactions and 4 genes.
The model file names no subsystems; reactions are grouped by the subsystem or pathway that their identifiers have in BiGG, VMH, KEGG or MetaCyc, so a group may be only a fragment of its pathway.
Gene identifiers with a prefix, such as fsl:EJO69_03760, appear to be sequence matches in KEGG and can belong to other species.

1. D-Mannose 6-phosphate 1,6-phosphomutase (rxn32754_c), EC 5.4.2.8
   D-Mannose1-phosphate ⇌ D-mannose-6-phosphate  (cytosol)
   Genes: fsl:EJO69_03760

2. Protein-N(pai)-phosphohistidine:sugar N(pai)-phosphotransferase (rxn06224_c), EC 2.7.1.69
   D-Mannitol + Protein N-pros-phosphohistidine ⇌ 1-O-phosphonato-D-mannitol + Protein histidine  (cytosol)
   Genes: dat:HRM2_08670

3. D-Fructose 1-phosphate D-glyceraldehyde-3-phosphate-lyase (rxn38459_c), EC 4.1.2.13
   D-fructose-1-phosphate ⇌ D-Glyceraldehyde + Glycerone-phosphate  (cytosol)
   Genes: gva:HMPREF0424_0114

4. ATP:D-fructose 6-phosphotransferase (rxn32658_c), EC 2.7.1.1, 2.7.1.4
   ATP + D-Fructose ⇌ ADP + H+ + 6-O-phosphonato-beta-D-fructofuranose  (cytosol)
   Genes: gva:HMPREF0424_0462

Genes: fsl:EJO69_03760, dat:HRM2_08670, gva:HMPREF0424_0114, gva:HMPREF0424_0462